One subsystem of AGORA2 Kytococcus sedentarius 262 KSED, a genome-scale metabolic model of Kytococcus sedentarius 262 KSED, version 2.01: 4 reactions and 10 genes.
Reactions are grouped by the subsystem they have in other AGORA2 strains.

reaction | equation | compartment | EC | gene rule | PMID
Acetoacetyl Coenzyme A:Acetate Coa-Transferase | Acetoacetate + ATP + Coenzyme A => Acetoacetyl-CoA + AMP + Diphosphate | cytoplasm | 6.2.1.16 | (Kytococcus_sedentarius_262_KSED__.RAST.CDS.1749 or Kytococcus_sedentarius_262_KSED__.RAST.CDS.539 or Kytococcus_sedentarius_262_KSED__.RAST.CDS.643 or Kytococcus_sedentarius_262_KSED__.RAST.CDS.492 or Kytococcus_sedentarius_262_KSED__.RAST.CDS.1843 or Kytococcus_sedentarius_262_KSED__.RAST.CDS.540) and unknown gene | -
2-Oxobutanoate formate lyase | 2-Oxobutanoate + Coenzyme A => Formate + Propanoyl-CoA | cytoplasm | 2.3.1.54 | Kytococcus_sedentarius_262_KSED__.RAST.CDS.1884 or Kytococcus_sedentarius_262_KSED__.RAST.CDS.1883 | -
Phosphate acetyltransferase | hydrogenphosphate + Propanoyl-CoA => Coenzyme A + Propanoyl phosphate | cytoplasm | 2.3.1.8 | Kytococcus_sedentarius_262_KSED__.RAST.CDS.1439 | -
Propionate kinase | ADP + Propanoyl phosphate <=> ATP + Propionate | cytoplasm | 2.7.2.1 | Kytococcus_sedentarius_262_KSED__.RAST.CDS.1440 | -

Genes: Kytococcus_sedentarius_262_KSED__.RAST.CDS.1749, Kytococcus_sedentarius_262_KSED__.RAST.CDS.539, Kytococcus_sedentarius_262_KSED__.RAST.CDS.643, Kytococcus_sedentarius_262_KSED__.RAST.CDS.492, Kytococcus_sedentarius_262_KSED__.RAST.CDS.1843, Kytococcus_sedentarius_262_KSED__.RAST.CDS.540, Kytococcus_sedentarius_262_KSED__.RAST.CDS.1884, Kytococcus_sedentarius_262_KSED__.RAST.CDS.1883, Kytococcus_sedentarius_262_KSED__.RAST.CDS.1440, Kytococcus_sedentarius_262_KSED__.RAST.CDS.1439

Subsystem: Propanoate metabolism